MapMan bin: Protein translocation > nucleus > nucleocytoplasmic transport > cargo receptor activities > import karyopherin (IMB4)
Species: Selaginella moellendorffii
Database: MapMan bin assignment (PLAZA 5.0)
Identifier: 23.5.1.2.5
Parent bin: Protein translocation > nucleus > nucleocytoplasmic transport > cargo receptor activities

Genes assigned to this bin (1):
- SMO364G0838
